Organism: Methanosphaerula palustris E1-9c. Proteins placed by automatic annotation (unreviewed entries).

Sub-pathway: GDP-L-fucose from GDP-alpha-D-mannose
Step 2 of 2: GDP-L-fucose synthase (EC 1.1.1.271). Genes: fcl (Mpal_2127, B8GDS4)
  GDP-beta-L-fucose + NADP(+) = GDP-4-dehydro-alpha-D-rhamnose + NADPH + H(+) [RHEA:18885]

Pathway: GDP-L-fucose biosynthesis via de novo pathway (nucleotide-sugar biosynthesis) in Methanosphaerula palustris E1-9c.
